Pathway: Starch and sucrose metabolism - Agrilactobacillus fermenti
KEGG pathway afk00500
Organism: Agrilactobacillus fermenti (Prokaryotes > Bacteria > Bacilli > Agrilactobacillus)
Derived from the reference map by orthology, which does not show that the pathway is active here.
Class: Metabolism > Carbohydrate metabolism

Glycogen biosynthesis, glucose-1P => glycogen/starch (module M00854, complete in this genome):
Step 1: D-Glucose 1-phosphate => UDP-glucose. UTP + D-Glucose 1-phosphate <=> Diphosphate + UDP-glucose (R00289, EC 2.7.7.9). Catalysed by UTP--glucose-1-phosphate uridylyltransferase: ACNAN0_03635, galU (ACNAN0_10605).
Step 2: UDP-glucose => Amylose. Reaction R00292. No gene is listed for this step.
Step 3: From the substrate of step 1: D-Glucose 1-phosphate => ADP-glucose. ATP + D-Glucose 1-phosphate <=> Diphosphate + ADP-glucose (R00948, EC 2.7.7.27). Catalysed by glucose-1-phosphate adenylyltransferase: ACNAN0_03215, glgD (ACNAN0_03220).
Step 4: ADP-glucose => Amylose. ADP-glucose + Amylose <=> ADP + Amylose (R02421, EC 2.4.1.21). Catalysed by starch synthase: glgA (ACNAN0_03225).
Step 5: Amylose <=> Starch (R02110, EC 2.4.1.18). Catalysed by 1,4-alpha-glucan branching enzyme: glgB (ACNAN0_03210).

Glycogen degradation, glycogen => glucose-6P (module M00855, partly present):
Step 1: Starch => D-Glucose 1-phosphate. Starch + Orthophosphate <=> Amylose + D-Glucose 1-phosphate (R02111, EC 2.4.1.1). Catalysed by glycogen phosphorylase: ACNAN0_03230.
Step 2: D-Glucose 1-phosphate <=> D-Glucose 6-phosphate (R08639, EC 5.4.2.2). Catalysed by phosphoglucomutase: ACNAN0_03650.

Further reactions:
  D-Glucose => D-Glucose 6-phosphate. ATP + D-Glucose <=> ADP + D-Glucose 6-phosphate (R00299, EC 2.7.1.2). Catalysed by glucokinase: ACNAN0_05925.
  beta-D-Glucose 1-phosphate <=> D-Glucose 6-phosphate (R11310, EC 5.4.2.6). Catalysed by beta-phosphoglucomutase: pgmB (ACNAN0_09370).
  D-Glucose 6-phosphate <=> D-Fructose 6-phosphate (R00771, EC 5.3.1.9). Catalysed by glucose-6-phosphate isomerase: ACNAN0_05460.
  alpha,alpha'-Trehalose 6-phosphate => D-Glucose + D-Glucose 6-phosphate. H2O + alpha,alpha'-Trehalose 6-phosphate <=> D-Glucose + D-Glucose 6-phosphate (R00837, EC 3.2.1.93). Catalysed by trehalose-6-phosphate hydrolase: treC (ACNAN0_05355).
  Cellobiose => D-Glucose. Cellobiose + H2O <=> 2 D-Glucose (R00306, EC 3.2.1.21). Catalysed by beta-glucosidase: ACNAN0_00895.
  Cellobiose => 6-Phospho-beta-D-glucosyl-(1,4)-D-glucose. Protein N(pi)-phospho-L-histidine + Cellobiose <=> Protein histidine + 6-Phospho-beta-D-glucosyl-(1,4)-D-glucose (R11172, EC 2.7.1.205). Catalysed by cellobiose PTS system EIIA component: ACNAN0_10680, ACNAN0_12840; cellobiose PTS system EIIB component: ACNAN0_12835; cellobiose PTS system EIIC component: ACNAN0_10415, celB (ACNAN0_12830).
  6-Phospho-beta-D-glucosyl-(1,4)-D-glucose => D-Glucose 6-phosphate + D-Glucose. 6-Phospho-beta-D-glucosyl-(1,4)-D-glucose + H2O <=> D-Glucose + D-Glucose 6-phosphate (R00839, EC 3.2.1.86). Catalysed by 6-phospho-beta-glucosidase: ACNAN0_04460, ACNAN0_12825.
  Cellodextrin => Cellobiose + D-Glucose. Cellodextrin + (n-2) H2O <=> (n-2) D-Glucose + Cellobiose (R02887, EC 3.2.1.21). Catalysed by beta-glucosidase: ACNAN0_00895.
  Starch <=> Dextrin + Maltose (R02112, EC 3.2.1.1, 3.2.1.133). Catalysed by alpha-amylase: ACNAN0_09405; cyclomaltodextrinase / maltogenic alpha-amylase / neopullulanase: ACNAN0_09170.
  Maltose => D-Glucose. Maltose + H2O <=> 2 D-Glucose (R00028, EC 3.2.1.20). Catalysed by alpha-glucosidase: ACNAN0_09410.
  Maltose => D-Glucose + beta-D-Glucose 1-phosphate. Maltose + Orthophosphate <=> D-Glucose + beta-D-Glucose 1-phosphate (R01555, EC 2.4.1.8). Catalysed by maltose phosphorylase: ACNAN0_09165, ACNAN0_09375.
  Dextrin => D-Glucose. Dextrin + H2O <=> D-Glucose + Dextrin (R01791, EC 3.2.1.10). Catalysed by oligo-1,6-glucosidase: ACNAN0_01905, ACNAN0_01925.
  Cyclomaltodextrin => Maltodextrin. Cyclomaltodextrin + H2O <=> Maltodextrin (R03122, EC 3.2.1.54). Catalysed by cyclomaltodextrinase / maltogenic alpha-amylase / neopullulanase: ACNAN0_09170.
  Maltodextrin => Maltose. Maltodextrin + H2O <=> Maltose (R11262, EC 3.2.1.1, 3.2.1.133). Catalysed by alpha-amylase: ACNAN0_09405; cyclomaltodextrinase / maltogenic alpha-amylase / neopullulanase: ACNAN0_09170.
  Sucrose => D-Glucose + D-Fructose. Sucrose + H2O <=> D-Fructose + D-Glucose (R00801, EC 3.2.1.10, 3.2.1.20, 3.2.1.26). Catalysed by oligo-1,6-glucosidase: ACNAN0_01905, ACNAN0_01925; alpha-glucosidase: ACNAN0_09410; beta-fructofuranosidase: ACNAN0_10885.
  D-Fructose => D-Fructose 6-phosphate. ATP + D-Fructose <=> ADP + D-Fructose 6-phosphate (R00760, EC 2.7.1.4). Catalysed by fructokinase: scrK (ACNAN0_05220).
  Sucrose => Sucrose 6-phosphate. Sucrose + Protein N(pi)-phospho-L-histidine <=> Sucrose 6-phosphate + Protein histidine (R00811, EC 2.7.1.211). Catalysed by sucrose PTS system EIIBCA or EIIBC component: ACNAN0_00395, ACNAN0_05165, ACNAN0_10890.
  Sucrose 6-phosphate => D-Fructose + D-Glucose 6-phosphate. Sucrose 6-phosphate + H2O <=> D-Fructose + D-Glucose 6-phosphate (R03921, EC 3.2.1.26). Catalysed by beta-fructofuranosidase: ACNAN0_10885.
  Isomaltose => D-Glucose. Isomaltose + H2O <=> alpha-D-Glucose + D-Glucose (R01718, EC 3.2.1.10). Catalysed by oligo-1,6-glucosidase: ACNAN0_01905, ACNAN0_01925.
  beta-D-Glucoside => D-Glucose. beta-D-Glucoside + H2O <=> D-Glucose + ROH (R03527, EC 3.2.1.21). Catalysed by beta-glucosidase: ACNAN0_00895.

Compounds on the reference map, across all species:
UDP-glucose; D-Glucose; D-Fructose 6-phosphate; Sucrose; D-Glucose 6-phosphate; D-Fructose; D-Glucose 1-phosphate; Cellobiose; Maltose; Isomaltose; Starch; Dextran; GDP-glucose; ADP-glucose; CDP-glucose; beta-D-Glucose 1-phosphate; alpha,alpha'-Trehalose 6-phosphate; Amylose; Dextrin; Cellulose; beta-D-Glucoside; 1,3-beta-D-Glucan; Cyclomaltodextrin; alpha,alpha-Trehalose; alpha-D-Glucose 1,6-bisphosphate; Levanbiose; Cellodextrin; Maltodextrin; Sucrose 6'-phosphate; Maltose 6'-phosphate; (2,1-beta-D-Fructosyl)n; 6-Phospho-beta-D-glucosyl-(1,4)-D-glucose; 3-Ketosucrose; Levan; 1-alpha-D-[(1->4)-alpha-D-Glucosyl](n-1)-alpha-D-glucopyranoside; Sucrose 6-phosphate; alpha-Maltose 1-phosphate

Modules complete in this genome:
  Glycogen biosynthesis, glucose-1P => glycogen/starch (M00854)

Related pathways:
  Glycolysis / Gluconeogenesis; Mycolic acid biosynthesis; Amino sugar and nucleotide sugar metabolism
